Fatty acids biosynthesis in Mameliella alba KU6B

Genome GCF_011405015.1 (Alphaproteobacteria); 14 of 15 orthologous groups present.

- AccA, Acetyl-CoA carboxylase alpha subunit (COG0825; EC 6.4.1.2): KU6B_RS04335 (WP_043142130.1, 320 aa)
  hydrogencarbonate + acetyl-CoA + ATP = malonyl-CoA + ADP + phosphate + H(+)
- AccC, Biotin carboxylase (COG0439; EC 6.3.4.14): KU6B_RS05300 (WP_172429194.1, 449 aa), KU6B_RS05520 (WP_043145582.1, 408 aa)
  N(6)-biotinyl-L-lysyl-[protein] + hydrogencarbonate + ATP = N(6)-carboxybiotinyl-L-lysyl-[protein] + ADP + phosphate + H(+)
- AccD, Acetyl-CoA carboxylase beta subunit (COG0777; EC 6.4.1.2): KU6B_RS00975 (WP_043146039.1, 313 aa)
  hydrogencarbonate + acetyl-CoA + ATP = malonyl-CoA + ADP + phosphate + H(+)
- FabD, Malonyl CoA-acyl carrier protein transacylase (COG0331; EC 2.3.1.39): KU6B_RS10820 (WP_172429752.1, 313 aa)
  holo-[ACP] + malonyl-CoA = malonyl-[ACP] + CoA
- FabH, 3-oxoacyl-[acyl-carrier-protein] synthase III (COG0332; EC 2.3.1.41;EC 2.3.1.180): KU6B_RS01355 (WP_172428765.1, 372 aa), KU6B_RS13710 (WP_043139241.1, 323 aa)
  a fatty acyl-[ACP] + malonyl-[ACP] + H(+) = a 3-oxoacyl-[ACP] + holo-[ACP] + CO2; malonyl-[ACP] + acetyl-CoA + H(+) = 3-oxobutanoyl-[ACP] + CO2 + CoA
- FabG, 3-oxoacyl-[acyl-carrier-protein] reductase (COG1028; EC 1.1.1.100): KU6B_RS00115 (WP_172428544.1, 221 aa), KU6B_RS00865 (WP_069211026.1, 254 aa), KU6B_RS02235 (WP_172428881.1, 256 aa), KU6B_RS03395 (WP_172429016.1, 246 aa), KU6B_RS03400 (WP_069207913.1, 243 aa), KU6B_RS04120 (WP_172429089.1, 250 aa), KU6B_RS06885 (WP_172429354.1, 262 aa), KU6B_RS08170 (WP_172429477.1, 245 aa), KU6B_RS08220 (WP_069210003.1, 251 aa), KU6B_RS08285 (WP_043144052.1, 240 aa), KU6B_RS08330 (WP_172429495.1, 250 aa), KU6B_RS09140 (WP_172429578.1, 51 aa), KU6B_RS09145 (WP_172429579.1, 44 aa), KU6B_RS09530 (WP_252979514.1, 357 aa), KU6B_RS10825 (WP_172429753.1, 245 aa), KU6B_RS12130 (WP_069210680.1, 269 aa), KU6B_RS12145 (WP_167647893.1, 265 aa), KU6B_RS12495 (WP_172429903.1, 253 aa), KU6B_RS13085 (WP_172429977.1, 257 aa), KU6B_RS14215 (WP_083342112.1, 80 aa), KU6B_RS14505 (WP_069211474.1, 259 aa), KU6B_RS15695 (WP_172430239.1, 249 aa), KU6B_RS16140 (WP_069210376.1, 253 aa), KU6B_RS16450 (WP_172430319.1, 700 aa), KU6B_RS18250 (WP_172430494.1, 251 aa), KU6B_RS18620 (WP_172430528.1, 214 aa), KU6B_RS21020 (WP_172430750.1, 263 aa), KU6B_RS22005 (WP_043141679.1, 240 aa), KU6B_RS22570 (WP_172430904.1, 245 aa), KU6B_RS24260 (WP_043141041.1, 266 aa), KU6B_RS26885 (WP_172431558.1, 233 aa), KU6B_RS26900 (WP_172431560.1, 244 aa), KU6B_RS27085 (WP_252979639.1, 247 aa), KU6B_RS28985 (WP_009804216.1, 251 aa), KU6B_RS29380 (WP_252979513.1, 163 aa)
  a (3R)-hydroxyacyl-[ACP] + NADP(+) = a 3-oxoacyl-[ACP] + NADPH + H(+)
- FabA, 3-hydroxymyristoyl/3-hydroxydecanoyl-[acyl carrier protein] dehydratase (COG0764; EC 4.2.1.59): KU6B_RS13865 (WP_043139294.1, 153 aa), KU6B_RS22875 (WP_069210334.1, 169 aa)
  a (3R)-hydroxyacyl-[ACP] = a (2E)-enoyl-[ACP] + H2O
- FabI, Enoyl-[acyl-carrier-protein] reductase (COG0623; EC 1.3.1.9): KU6B_RS13365 (WP_043138992.1, 268 aa)
  a 2,3-saturated acyl-[ACP] + NAD(+) = a (2E)-enoyl-[ACP] + NADH + H(+)
- FabB, 3-oxoacyl-[acyl-carrier-protein] synthase (COG0304; EC 2.3.1.41): KU6B_RS09805 (WP_172429631.1, 420 aa), KU6B_RS11800 (WP_043145187.1, 402 aa), KU6B_RS22865 (WP_172430935.1, 409 aa)
  a fatty acyl-[ACP] + malonyl-[ACP] + H(+) = a 3-oxoacyl-[ACP] + holo-[ACP] + CO2
- PaaJ, Acetyl-CoA acetyltransferase (COG0183; EC 2.3.1.9): KU6B_RS00475 (WP_069211256.1, 392 aa), KU6B_RS06175 (WP_088716053.1, 403 aa), KU6B_RS06535 (WP_172431391.1, 400 aa), KU6B_RS07045 (WP_043145890.1, 400 aa), KU6B_RS18345 (WP_172430499.1, 399 aa), KU6B_RS22000 (WP_043141682.1, 391 aa), KU6B_RS23730 (WP_172431043.1, 367 aa), KU6B_RS28970 (WP_009804213.1, 399 aa)
  2 acetyl-CoA = acetoacetyl-CoA + CoA
- FadB, 3-hydroxyacyl-CoA dehydrogenase (COG1250; EC 1.1.1.35): KU6B_RS01465 (WP_172428779.1, 291 aa), KU6B_RS01980 (WP_172428850.1, 678 aa), KU6B_RS06530 (WP_172429319.1, 977 aa), KU6B_RS09170 (WP_172429583.1, 186 aa), KU6B_RS09175 (WP_252979509.1, 264 aa), KU6B_RS09180 (WP_252979510.1, 164 aa), KU6B_RS09195 (WP_172429584.1, 165 aa), KU6B_RS12500 (WP_172429904.1, 469 aa), KU6B_RS16120 (WP_252979258.1, 203 aa), KU6B_RS21710 (WP_172430815.1, 310 aa), KU6B_RS29010 (WP_037930989.1, 679 aa)
  a (3S)-3-hydroxyacyl-CoA + NAD(+) = a 3-oxoacyl-CoA + NADH + H(+)
- CaiD, Enoyl-CoA hydratase/carnithine racemase (COG1024; EC 4.2.1.17;EC 4.2.1.149): KU6B_RS01980 (WP_172428850.1, 678 aa), KU6B_RS04105 (WP_172429088.1, 202 aa), KU6B_RS06530 (WP_172429319.1, 977 aa), KU6B_RS06555 (WP_172429320.1, 254 aa), KU6B_RS08180 (WP_069210009.1, 266 aa), KU6B_RS09155 (WP_252979508.1, 98 aa), KU6B_RS11260 (WP_172429798.1, 258 aa), KU6B_RS13625 (WP_172430019.1, 262 aa), KU6B_RS14355 (WP_172430094.1, 636 aa), KU6B_RS15095 (WP_172430170.1, 258 aa), KU6B_RS18380 (WP_172430503.1, 552 aa), KU6B_RS18410 (WP_172430507.1, 262 aa), KU6B_RS19840 (WP_172430644.1, 260 aa), KU6B_RS26715 (WP_043142961.1, 258 aa), KU6B_RS28095 (WP_069211746.1, 260 aa), KU6B_RS29010 (WP_037930989.1, 679 aa), KU6B_RS29365 (WP_285891613.1, 174 aa)
  (1) a 4-saturated-(3S)-3-hydroxyacyl-CoA = a (3E)-enoyl-CoA + H2O. (2) a (3S)-3-hydroxyacyl-CoA = a (2E)-enoyl-CoA + H2O; (R)-carnitinyl-CoA = crotonobetainyl-CoA + H2O
- CaiA, Acyl-CoA dehydrogenase (COG1960; EC 1.3.99.-): KU6B_RS00780 (WP_043143803.1, 378 aa), KU6B_RS02450 (WP_172428904.1, 366 aa), KU6B_RS04275 (WP_043142161.1, 561 aa), KU6B_RS06185 (WP_252979454.1, 379 aa), KU6B_RS06195 (WP_172429289.1, 593 aa), KU6B_RS06590 (WP_172429324.1, 400 aa), KU6B_RS06595 (WP_172429325.1, 354 aa), KU6B_RS08345 (WP_172429498.1, 386 aa), KU6B_RS11210 (WP_172429789.1, 387 aa), KU6B_RS13115 (WP_172431442.1, 405 aa), KU6B_RS14350 (WP_172430093.1, 379 aa), KU6B_RS20070 (WP_172430666.1, 411 aa), KU6B_RS21775 (WP_252979316.1, 346 aa), KU6B_RS29025 (WP_037930980.1, 386 aa), KU6B_RS29300 (WP_252979490.1, 205 aa), KU6B_RS29305 (WP_252979491.1, 317 aa), KU6B_RS29350 (WP_252979506.1, 225 aa), KU6B_RS29695 (WP_252979317.1, 82 aa)
- AcpP, Acyl carrier protein (COG0236): KU6B_RS10830 (WP_043143437.1, 77 aa), KU6B_RS11795 (WP_043145190.1, 86 aa)
Not found in this genome: AccB (COG0511)
